MapMan bin: Protein modification > phosphorylation > TKL protein kinase superfamily > protein kinase (DUF26)
Species: Chenopodium quinoa
Database: MapMan bin assignment (PLAZA 5.0)
Identifier: 18.4.1.17
Parent bin: Protein modification > phosphorylation > TKL protein kinase superfamily

Genes assigned to this bin (61):
LOC110693466, AUR62012602, AUR62042404, AUR62012601, AUR62012597, LOC110731404, AUR62014591, AUR62012632, LOC110693442, LOC110702160, AUR62014588, AUR62022022, LOC110712755, AUR62012618, LOC110712746, AUR62035860, AUR62011634, AUR62012598, AUR62037859, LOC110693339, AUR62012610, AUR62012593, LOC110693419, AUR62012626, AUR62022036,
AUR62014601, LOC110693443, LOC110693467, AUR62012620, LOC110690969, AUR62012564, AUR62005683, AUR62005424, LOC110694201, AUR62012563, LOC110711524, LOC110711098, AUR62012634, AUR62012562, AUR62012590, LOC110728852, LOC110693427, AUR62012614, LOC110693418, AUR62012607, AUR62014609, LOC110693425, AUR62012633, LOC110693426, LOC110737041,
LOC110721658, AUR62012603, AUR62042393, AUR62036131, AUR62012630, LOC110693465, AUR62012611, AUR62028874, AUR62012591, AUR62012592, AUR62012565
